Organism: Leptospira jelokensis. Proteins placed by automatic annotation (unreviewed entries).

Sub-pathway: isopentenyl diphosphate from 1-deoxy-D-xylulose 5-phosphate
Step 1 of 6: 1-deoxy-D-xylulose-5-phosphate reductoisomerase (EC 1.1.1.267). Genes: dxr (EHQ62_08890, A0A4Z0ZU90)
  2-C-methyl-D-erythritol 4-phosphate + NADP(+) = 1-deoxy-D-xylulose 5-phosphate + NADPH + H(+) [RHEA:13717]
Step 3 of 6: 4-(cytidine 5'-diphospho)-2-C-methyl-D-erythritol kinase (EC 2.7.1.148). Genes: ispE (EHQ62_11810, A0A4Z0ZYX5)
  4-CDP-2-C-methyl-D-erythritol + ATP = 4-CDP-2-C-methyl-D-erythritol 2-phosphate + ADP + H(+) [RHEA:18437]
Step 4 of 6: 2-C-methyl-D-erythritol 2,4-cyclodiphosphate synthase (EC 4.6.1.12). Genes: ispF (EHQ62_11385, A0A4Z1A243)
  4-CDP-2-C-methyl-D-erythritol 2-phosphate = 2-C-methyl-D-erythritol 2,4-cyclic diphosphate + CMP [RHEA:23864]
Step 5 of 6: (E)-4-hydroxy-3-methylbut-2-enyl-diphosphate synthase (flavodoxin) (EC 1.17.7.3); (E)-4-hydroxy-3-methylbut-2-enyl-diphosphate synthase (ferredoxin) (EC 1.17.7.1). Genes: ispG (EHQ62_05425, A0A4Z1A1P5)
  (2E)-4-hydroxy-3-methylbut-2-enyl diphosphate + oxidized [flavodoxin] + H2O + 2 H(+) = 2-C-methyl-D-erythritol 2,4-cyclic diphosphate + reduced [flavodoxin] [RHEA:43604]
  (2E)-4-hydroxy-3-methylbut-2-enyl diphosphate + 2 oxidized [2Fe-2S]-[ferredoxin] + H2O = 2-C-methyl-D-erythritol 2,4-cyclic diphosphate + 2 reduced [2Fe-2S]-[ferredoxin] + H(+) [RHEA:26119]
Step 6 of 6: 4-hydroxy-3-methylbut-2-enyl diphosphate reductase (EC 1.17.7.4). Genes: ispH (EHQ62_04080, A0A4Z1A348)
  dimethylallyl diphosphate + 2 oxidized [2Fe-2S]-[ferredoxin] + H2O = (2E)-4-hydroxy-3-methylbut-2-enyl diphosphate + 2 reduced [2Fe-2S]-[ferredoxin] + 2 H(+) [RHEA:24825]
  isopentenyl diphosphate + 2 oxidized [2Fe-2S]-[ferredoxin] + H2O = (2E)-4-hydroxy-3-methylbut-2-enyl diphosphate + 2 reduced [2Fe-2S]-[ferredoxin] + 2 H(+) [RHEA:24488]

Pathway: isopentenyl diphosphate biosynthesis via DXP pathway (isoprenoid biosynthesis) in Leptospira jelokensis.
